Pathway: Chagas disease - Macaca thibetana thibetana (Pere David's macaque)
KEGG pathway mthb05142
Organism: Macaca thibetana thibetana (Pere David's macaque) (Eukaryotes > Animals > Mammals > Primates)
Genes are placed on KEGG's reference pathway by orthology. The organism may not use every step.
Class: Human Diseases > Infectious disease: parasitic

Trypanosoma cruzi is an intracellular protozoan parasite that causes Chagas disease, also called American trypanosomiasis. The parasite life cycle involves hematophagous reduviid bugs as vectors. Once parasites enter the host body, they invade diverse host cells including cardiomyocytes. Establishment of infection depends on various parasite molecules such as cruzipain, oligopeptidase B, and trans-sialidase that activate Ca2+ signaling. Internalized parasites escape from the parasitophorous vacuole using secreted pore-forming TcTOX molecule and replicate in the cytosol. Multiplied parasites eventually lyse infected host cells and are released in the circulation. During these events, the parasites manipulate host innate immunity and elicit cardiomyocyte hypertrophy. T lymphocyte responses are also disturbed.

Interactions and regulation (reference wiring, genes placed by orthology):
TLR4 indirectly activates TICAM1.
TICAM1 indirectly induces expression of IFNB1, CCL5 and CCL2.
IFNG activates IFNGR1/IFNGR2.
IFNGR1/IFNGR2 indirectly activates NOS2.
TNF activates TNFRSF1A.
TNFRSF1A indirectly activates NOS2.
The complex of TLR6 + TLR2 activates MYD88.
MYD88 activates IRAK1/IRAK4.
MYD88 indirectly activates NOS2.
IRAK1/IRAK4 activates TRAF6.
TRAF6 indirectly activates MAP2K4 and IKBKG/CHUK/IKBKB.
TRAF6 indirectly activates MAPK1/MAPK3 and MAPK11 group (MAPK11, MAPK12, MAPK13, MAPK14) by phosphorylation.
MAP2K4 activates MAPK10/MAPK9/MAPK8 by phosphorylation.
MAPK10/MAPK9/MAPK8 activates FOS/JUN by phosphorylation.
FOS/JUN induces expression of IFNB1, CCL5, CCL2, TNF, IL12A/IL12B, IL6, CXCL8 and 126939308 [CCL3]/126939310 [CCL3]/126939314 [CCL3].
MAPK11 group activates FOS/JUN.
MAPK11 group indirectly activates PPP2R1B group (PPP2R1B, PPP2R1A, PPP2R2C, PPP2R2B, PPP2R2A, PPP2R2D, PPP2CA, PPP2CB).
PPP2R1B group inhibits IRAK1/IRAK4 by dephosphorylation.
MAPK1/MAPK3 activates FOS/JUN.
IKBKG/CHUK/IKBKB phosphorylates NFKBIA.
NFKBIA dissociates from NFKB1/RELA.
NFKB1/RELA activates PPP2R1B group.
NFKB1/RELA induces expression of IL1B.
126948637 [TLR9] activates MYD88.
CALR inhibits C1QA/C1QB/C1QC.
IL10 indirectly inhibits NOS2.
TGFB1/TGFB2/TGFB3 indirectly inhibits NOS2.
126938330 [ACE]/126939540 [ACE] inhibits KNG1.
KNG1 activates BDKRB2.
BDKRB2 activates GNAQ group (GNAQ, GNA11, GNA14, GNA15).
GNAQ group indirectly activates PLCB3 group (PLCB3, PLCB2, PLCB1, PLCB4).
GNAI3 group (GNAI3, GNAI2, GNAI1, GNAO1) indirectly activates PLCB3 group.
GNAL/126929358 [GNAS]/126929369 [GNAS] indirectly activates ADCY1.
PIK3R2 group (PIK3R2, PIK3R1, PIK3R3, PIK3CA, PIK3CB, PIK3CD) activates AKT2/AKT3/AKT1 via Phosphatidylinositol-3,4,5-trisphosphate.
FASLG activates FAS.
FAS activates FADD.
FADD activates CASP8.
FADD binds CFLAR.
CFLAR inhibits CASP8.
TNFRSF1A indirectly activates FADD.
The complex of TGFBR1 + TGFBR2 activates SMAD2 by phosphorylation.
SMAD2 induces expression of SERPINE1.
FAS indirectly activates CASP8.
CASP8 indirectly activates NFKBIA.
NFKB1/RELA induces expression of IL2.
The complex of 126958307 [TRAV]/126951109 [TRBV] + CD247 group (CD247, 126936070 [CD3D], 126936068 [CD3E], 126936067 [CD3G]) indirectly activates CASP8.

Genes:
PIK3CA (126947557): phosphatidylinositol 4,5-bisphosphate 3-kinase catalytic subunit alpha isoform [K00922; EC 2.7.1.153]
PIK3CB (126948170): phosphatidylinositol 4,5-bisphosphate 3-kinase catalytic subunit beta isoform [K00922; EC 2.7.1.153]
PIK3CD (126952893): phosphatidylinositol 4,5-bisphosphate 3-kinase catalytic subunit delta isoform isoform X1 [K00922; EC 2.7.1.153]
126938330: LOW QUALITY PROTEIN: angiotensin-converting enzyme-like protein Ace3 [K01283; EC 3.4.15.1]
126939540: angiotensin-converting enzyme isoform X1 [K01283; EC 3.4.15.1]
FADD (126935972): FAS-associated death domain protein [K02373]
NFKB1 (126955390): nuclear factor NF-kappa-B p105 subunit [K02580]
PIK3R2 (126942202): phosphatidylinositol 3-kinase regulatory subunit beta isoform X1 [K02649]
PIK3R1 (126956531): phosphatidylinositol 3-kinase regulatory subunit alpha isoform X1 [K02649]
PIK3R3 (126961422): phosphatidylinositol 3-kinase regulatory subunit gamma isoform X1 [K02649]
TNF (126953141): tumor necrosis factor isoform X1 [K03156]
TNFRSF1A (126930443): tumor necrosis factor receptor superfamily member 1A isoform X1 [K03158]
TRAF6 (126936615): TNF receptor-associated factor 6 [K03175; EC 2.3.2.27]
PPP2R1B (126935784): serine/threonine-protein phosphatase 2A 65 kDa regulatory subunit A beta isoform isoform X1 [K03456]
PPP2R1A (126943032): serine/threonine-protein phosphatase 2A 65 kDa regulatory subunit A alpha isoform [K03456]
KNG1 (126946400): kininogen-1 [K03898]
BDKRB2 (126959675): bradykinin receptor B2 [K03916]
SERPINE1 (126950371): plasminogen activator inhibitor 1 [K03982]
C1QA (126955835): complement C1q subcomponent subunit A [K03986]
C1QB (126955793): complement C1q subcomponent subunit B [K03987]
C1QC (126955912): complement C1q subcomponent subunit C [K03988]
C3 (126942463): complement C3 [K03990]
PPP2R2C (126955498): protein phosphatase 2, regulatory subunit B, gamma isoform X1 [K04354]
PPP2R2B (126956781): serine/threonine-protein phosphatase 2A 55 kDa regulatory subunit B beta isoform isoform X1 [K04354]
PPP2R2A (126961827): serine/threonine-protein phosphatase 2A 55 kDa regulatory subunit B alpha isoform isoform X1 [K04354]
PPP2R2D (126963299): serine/threonine-protein phosphatase 2A 55 kDa regulatory subunit B delta isoform isoform X1 [K04354]
MAPK1 (126929669): mitogen-activated protein kinase 1 [K04371; EC 2.7.11.24]
MAPK3 (126944456): mitogen-activated protein kinase 3 isoform X1 [K04371; EC 2.7.11.24]
FOS (126959543): protein c-Fos [K04379]
PPP2CA (126955999): serine/threonine-protein phosphatase 2A catalytic subunit alpha isoform isoform X1 [K04382; EC 3.1.3.16]
PPP2CB (126961792): serine/threonine-protein phosphatase 2A catalytic subunit beta isoform isoform X1 [K04382; EC 3.1.3.16]
TGFBR2 (126946646): TGF-beta receptor type-2 [K04388; EC 2.7.11.30]
FASLG (126941397): tumor necrosis factor ligand superfamily member 6 [K04389]
FAS (126963192): tumor necrosis factor receptor superfamily member 6 isoform X1 [K04390]
CASP8 (126932110): caspase-8 isoform X1 [K04398; EC 3.4.22.61]
MAP2K4 (126939572): mitogen-activated protein kinase kinase 4 [K04430; EC 2.7.12.2]
MAPK10 (126954697): mitogen-activated protein kinase 8/9/10 (c-Jun N-terminal kinase) [K04440; EC 2.7.11.24]
MAPK9 (126956917): mitogen-activated protein kinase 8/9/10 (c-Jun N-terminal kinase) [K04440; EC 2.7.11.24]
MAPK8 (126963142): mitogen-activated protein kinase 8/9/10 (c-Jun N-terminal kinase) [K04440; EC 2.7.11.24]
MAPK11 (126929437): p38 MAP kinase [K04441; EC 2.7.11.24]
MAPK12 (126929447): p38 MAP kinase [K04441; EC 2.7.11.24]
MAPK13 (126952773): p38 MAP kinase [K04441; EC 2.7.11.24]
MAPK14 (126952775): p38 MAP kinase [K04441; EC 2.7.11.24]
JUN (126962798): transcription factor AP-1 [K04448]
AKT2 (126942032): RAC serine/threonine-protein kinase [K04456; EC 2.7.11.1]
AKT3 (126943096): RAC serine/threonine-protein kinase [K04456; EC 2.7.11.1]
AKT1 (126959416): RAC serine/threonine-protein kinase [K04456; EC 2.7.11.1]
CHUK (126963067): inhibitor of nuclear factor kappa-B kinase subunit alpha [K04467; EC 2.7.11.10]
SMAD2 (126941494): mothers against decapentaplegic homolog 2 [K04500]
IL1B (126933366): interleukin-1 beta [K04519]
GNAO1 (126943869): guanine nucleotide-binding protein G(o) subunit alpha [K04534]
GNAI3 (126929846): guanine nucleotide-binding protein G(i) subunit alpha [K04630]
GNAI2 (126948709): guanine nucleotide-binding protein G(i) subunit alpha [K04630]
GNAI1 (126949885): guanine nucleotide-binding protein G(i) subunit alpha [K04630]
126929358: guanine nucleotide-binding protein G(s) subunit alpha [K04632]
126929369: guanine nucleotide-binding protein G(s) subunit alpha [K04632]
GNAL (126941120): guanine nucleotide-binding protein G(olf) subunit alpha [K04633]
GNAQ (126937577): guanine nucleotide-binding protein G(q) subunit alpha [K04634]
GNA11 (126942698): guanine nucleotide-binding protein subunit alpha-11 [K04635]
GNA14 (126937553): guanine nucleotide-binding protein subunit alpha-14 [K04636]
GNA15 (126942682): guanine nucleotide-binding protein subunit alpha-15 [K04637]
TGFBR1 (126938052): TGF-beta receptor type-1 [K04674; EC 2.7.11.30]
IFNG (126930989): interferon gamma [K04687]
CFLAR (126932113): CASP8 and FADD-like apoptosis regulator isoform X1 [K04724]
MYD88 (126948486): myeloid differentiation primary response protein MyD88 [K04729]
IRAK1 (126945458): interleukin-1 receptor-associated kinase 1 [K04730; EC 2.7.11.1]
IRAK4 (126931312): interleukin-1 receptor-associated kinase 4 [K04733; EC 2.7.11.1]
NFKBIA (126959170): NF-kappa-B inhibitor alpha [K04734]
RELA (126935358): transcription factor p65 [K04735]
IFNGR1 (126952034): interferon gamma receptor 1 isoform X1 [K05132]
IFNGR2 (126951668): interferon gamma receptor 2 [K05133]
IL6 (126950025): interleukin-6 isoform X1 [K05405]
IL12A (126949358): interleukin-12 subunit alpha isoform X1 [K05406]
126939308: C-C motif chemokine 3-like 1 isoform X1 [K05408]
126939310: C-C motif chemokine 3-like 1 [K05408]
126939314: C-C motif chemokine 3 isoform X1 [K05408]
IFNB1 (126937702): interferon beta [K05415]
IL12B (126957215): interleukin-12 subunit beta [K05425]
IL2 (126955754): interleukin-2 [K05429]
IL10 (126949419): interleukin-10 isoform X1 [K05443]
TICAM1 (126942532): toll-like receptor adapter molecule 1 [K05842]
PLCB3 (126935554): 1-phosphatidylinositol 4,5-bisphosphate phosphodiesterase beta-3 [K05858; EC 3.1.4.11]
PLCB2 (126959796): 1-phosphatidylinositol 4,5-bisphosphate phosphodiesterase beta-2 isoform X1 [K05858; EC 3.1.4.11]
PLCB1 (126964414): 1-phosphatidylinositol 4,5-bisphosphate phosphodiesterase beta-1 isoform X1 [K05858; EC 3.1.4.11]
PLCB4 (126964415): 1-phosphatidylinositol 4,5-bisphosphate phosphodiesterase beta-4 isoform X1 [K05858; EC 3.1.4.11]
126936070: T-cell surface glycoprotein CD3 delta chain isoform X1 [K06450]
126936068: T-cell surface glycoprotein CD3 epsilon chain [K06451]
126936067: T-cell surface glycoprotein CD3 gamma chain isoform X1 [K06452]
CD247 (126941708): T-cell surface glycoprotein CD3 zeta chain isoform X1 [K06453]
IKBKB (126960750): inhibitor of nuclear factor kappa-B kinase subunit beta [K07209; EC 2.7.11.10]
IKBKG (126945470): inhibitor of nuclear factor kappa-B kinase subunit gamma [K07210]
ADCY1 (126950155): adenylate cyclase 1 [K08041; EC 4.6.1.1]
CALR (126942660): calreticulin [K08057]
CXCL8 (126954919): interleukin-8 [K10030]
TLR2 (126955690): toll-like receptor 2 [K10159]
TLR4 (126936830): toll-like receptor 4 isoform X1 [K10160]
126948637: toll-like receptor 9 isoform X1 [K10161]
TLR6 (126955454): toll-like receptor 6 [K10169]
126958307: T cell receptor alpha chain V region [K10784]
126951109: T-cell receptor beta chain V region [K10785]
CCL5 (126939528): C-C motif chemokine 5 [K12499]
NOS2 (126938749): nitric-oxide synthase, inducible [K13241; EC 1.14.13.39]
TGFB1 (126941768): transforming growth factor beta-1 proprotein isoform X1 [K13375]
TGFB2 (126948495): transforming growth factor beta-2 proprotein isoform X1 [K13376]
TGFB3 (126959539): transforming growth factor beta-3 proprotein [K13377]
CCL2 (126939582): C-C motif chemokine 2 [K14624]
